Organism: Candidatus Kinetoplastidibacterium kentomonadis. Proteins placed by automatic annotation (unreviewed entries).

Sub-pathway: prephenate from chorismate
Step 1 of 1: chorismate mutase (EC 5.4.99.5); prephenate dehydratase (EC 4.2.1.51). Genes: pheA (CKSOR_00413, A0A3Q8ERN9)
  chorismate = prephenate [RHEA:13897]
  prephenate + H(+) = 3-phenylpyruvate + CO2 + H2O [RHEA:21648]

Pathway: prephenate biosynthesis (metabolic intermediate biosynthesis) in Candidatus Kinetoplastidibacterium kentomonadis.
